Protein homeostasis > ubiquitin-proteasome system > 26S proteasome > 20S core particle > alpha-type components > component alpha type-6
Setaria viridis, MapMan bin assignment (PLAZA 5.0)

Identifier: 19.2.5.1.1.6
Parent bin: Protein homeostasis > ubiquitin-proteasome system > 26S proteasome > 20S core particle > alpha-type components

Genes assigned to this bin (2):
- LOC117848629 (proteasome subunit alpha type-1)
- LOC117860480 (proteasome subunit alpha type-1)
